# Lipid metabolism > lipid degradation > triacylglycerol lipase activities > diacyl-/triacylglycerol lipase activities > lipase (OBL)

Organism: Cucumis sativus L.
Source: MapMan bin assignment (PLAZA 5.0)

Genes assigned to this bin (10):
- CsaV3_4G034400
- CsaV3_6G043300
- CsaV3_6G043290
- CsaV3_4G034390
- CsaV3_3G031160
- CsaV3_4G034420
- CsaV3_4G034410
- CsaV3_UNG227790
- CsaV3_6G043310
- CsaV3_2G016820

Identifier: 5.7.1.2.3
Parent bin: Lipid metabolism > lipid degradation > triacylglycerol lipase activities > diacyl-/triacylglycerol lipase activities
